Organism: Pelagivirga sediminicola. Proteins placed by automatic annotation (unreviewed entries).

Sub-pathway: 4-methyl-5-(2-phosphoethyl)-thiazole from 5-(2-hydroxyethyl)-4-methylthiazole
Step 1 of 1: hydroxyethylthiazole kinase (EC 2.7.1.50). Genes: thiM (DC366_10030, A0A2T7G708)
  5-(2-hydroxyethyl)-4-methylthiazole + ATP = 4-methyl-5-(2-phosphooxyethyl)-thiazole + ADP + H(+) [RHEA:24212]

Sub-pathway: thiamine phosphate from 4-amino-2-methyl-5-diphosphomethylpyrimidine and 4-methyl-5-(2-phosphoethyl)-thiazole
Step 1 of 1: thiamine phosphate synthase (EC 2.5.1.3). Genes: thiE (DC366_10035, A0A2T7G6E0)
  2-[(2R,5Z)-2-carboxy-4-methylthiazol-5(2H)-ylidene]ethyl phosphate + 4-amino-2-methyl-5-(diphosphooxymethyl)pyrimidine + 2 H(+) = thiamine phosphate + CO2 + diphosphate [RHEA:47844]
  2-(2-carboxy-4-methylthiazol-5-yl)ethyl phosphate + 4-amino-2-methyl-5-(diphosphooxymethyl)pyrimidine + 2 H(+) = thiamine phosphate + CO2 + diphosphate [RHEA:47848]
  4-methyl-5-(2-phosphooxyethyl)-thiazole + 4-amino-2-methyl-5-(diphosphooxymethyl)pyrimidine + H(+) = thiamine phosphate + diphosphate [RHEA:22328]

Not placed at a step:
Other members. Genes: thiD (DC366_10040, A0A2T7G723)

Pathway: thiamine diphosphate biosynthesis (cofactor biosynthesis) in Pelagivirga sediminicola.
